AMP biosynthesis via salvage pathway in Zygotorulaspora mrakii

Class: Purine metabolism. Proteins placed by automatic annotation (unreviewed entries).

Sub-pathway: AMP from adenine
Step 1 of 1: adenine phosphoribosyltransferase (EC 2.4.2.7). Genes: HG535_0D05230 (A0A7H9B343)
  AMP + diphosphate = 5-phospho-alpha-D-ribose 1-diphosphate + adenine [RHEA:16609]

Not placed at a step:
Other members. Genes: HG535_0C00590 (A0A7H9AZ77)
